Protein glycosylation in Amblyomma parvum

Class: Protein modification. Proteins placed by automatic annotation (unreviewed entries).

Member: UDP-N-acetylglucosamine--dolichyl-phosphate N-acetylglucosaminephosphotransferase (EC 2.7.8.15). Genes: A0A023FTU9
  a di-trans,poly-cis-dolichyl phosphate + UDP-N-acetyl-alpha-D-glucosamine = an N-acetyl-alpha-D-glucosaminyl-diphospho-di-trans,poly-cis-dolichol + UMP [RHEA:13289]
Member: dolichyldiphosphatase (EC 3.6.1.43). Genes: A0A023FZE8
  a di-trans,poly-cis-dolichyl diphosphate + H2O = a di-trans,poly-cis-dolichyl phosphate + phosphate + H(+) [RHEA:14385]
Member: dolichyl-phosphate beta-D-mannosyltransferase (EC 2.4.1.83). Genes: A0A023FVH7
  a di-trans,poly-cis-dolichyl phosphate + GDP-alpha-D-mannose = a di-trans,poly-cis-dolichyl beta-D-mannosyl phosphate + GDP [RHEA:21184]
Member: dolichyl-diphosphooligosaccharide--protein glycotransferase (EC 2.4.99.18). Genes: A0A023FX21, A0A023G035, A0A023G0B5
  a di-trans,poly-cis-dolichyl diphosphooligosaccharide + L-asparaginyl-[protein] = N(4)-(oligosaccharide-(1->4)-N-acetyl-beta-D-glucosaminyl-(1->4)-N-acetyl-beta-D-glucosaminyl)-L-asparaginyl-[protein] + a di-trans,poly-cis-dolichyl diphosphate + H(+) [RHEA:22980]
Member: GDP-Man:Man3GlcNAc2-PP-dolichol alpha-1,2-mannosyltransferase (EC 2.4.1.131). Genes: A0A023FW81
  an alpha-D-Man-(1->3)-[alpha-D-Man-(1->6)]-beta-D-Man-(1->4)-beta-D-GlcNAc-(1->4)-alpha-D-GlcNAc-diphospho-di-trans,poly-cis-dolichol + 2 GDP-alpha-D-mannose = an alpha-D-Man-(1->2)-alpha-D-Man-(1->2)-alpha-D-Man-(1->3)-[alpha-D-Man-(1->6)]-beta-D-Man-(1->4)-beta-D-GlcNAc-(1->4)-alpha-D-GlcNAc-diphospho-di-trans,poly-cis-dolichol + 2 GDP + 2 H(+) [RHEA:29523]
Member: ditrans,polycis-polyprenyl diphosphate synthase [(2E,6E)-farnesyl diphosphate specific] (EC 2.5.1.87). Genes: A0A023FZK1
  n isopentenyl diphosphate + (2E,6E)-farnesyl diphosphate = a di-trans,poly-cis-polyprenyl diphosphate + n diphosphate [RHEA:53008]
Other members. Genes: A0A023FSS8, A0A023FTH9, A0A023FVE7, A0A023FWV6, A0A023FWW6, A0A023FXA2, A0A023FZA8, A0A023FZC2, A0A023G249
